Organism: Zea mays CML228
Source: MaizeGDB_E2P2_CML228 E2P2 pathway table (computationally predicted pathway/genome database)

Steps:
1. DIMBOA-β-D-glucoside + H2O => H+ + DIMBOA + β-D-glucopyranose (EC 3.2.1)
   enzyme: enzyme, encoded by Zm00022ab135300, Zm00022ab135310, Zm00022ab417600, Zm00022ab417700, Zm00022ab417940, Zm00022ab424990

Genes (6): Zm00022ab135300, Zm00022ab135310, Zm00022ab417600, Zm00022ab417700, Zm00022ab417940, Zm00022ab424990

Pathway name: DIMBOA-glucoside activation

Identifier: PWY-4441
Pathway class: Metabolite Activation
Evidence in the reference record: computational

Summary (from the reference record of this pathway):
Cyclic hydroxamic acids and particularly their aglycone forms have been reported to be involved in the defense of plants against a wide range of pathogens and insects. The aglycone forms are autotoxic and are generally found stored in plants in their 2-O-β-D-glucoside form. The toxic aglycone is enzymatically released by the action of β-glucosidases (the origin of which can be from the compromised plant or the pathogen itself).
